EMBL GEMs Maribacter thermophilus HT7 2: genome-scale metabolic model of Maribacter thermophilus HT7 2
Built automatically with CarveMe from the RefSeq genome (Machado et al. 2018, PMID 30192979).

The model has 1534 reactions, 1121 metabolites and 653 genes. Metabolites by compartment: cytosol 803, periplasm 181, extracellular space 137.
The model file names no subsystems; reactions are grouped by the subsystem or pathway that their identifiers have in BiGG, VMH, KEGG or MetaCyc, so a group may be only a fragment of its pathway.

Subsystems (reactions, genes):
- Exchange and demand reactions: 135, 0
- Cell Envelope Biosynthesis: 111, 41
- Cofactor and Prosthetic Group Biosynthesis: 111, 91
- Glycerophospholipid metabolism: 100, 9
- Nucleotide Salvage Pathway: 95, 45
- Transport, Inner Membrane: 84, 29
- Lipopolysaccharide Biosynthesis / Recycling: 73, 27
- Alternate Carbon Metabolism: 70, 60
- Transport, Outer Membrane Porin: 60, 4
- Transport: 49, 26
- Membrane Lipid Metabolism: 42, 27
- Transport, extracellular: 32, 19
- Inorganic Ion Transport and Metabolism: 31, 17
- Murein Recycling: 30, 16
- Arginine and proline metabolism: 27, 25
- Purine and Pyrimidine Biosynthesis: 23, 21
- Reactions with no subsystem: 22, 17
- Tyrosine, Tryptophan, and Phenylalanine Metabolism: 21, 22
- Glycolysis / Gluconeogenesis: 20, 22
- Methionine Metabolism: 19, 13
- Transport, Outer Membrane: 18, 9
- Valine, leucine, and isoleucine metabolism: 17, 17
- Lysine metabolism: 16, 9
- Folate Metabolism: 14, 10
- Histidine metabolism: 14, 14
- Cysteine Metabolism: 13, 19
- Fatty acid synthesis: 12, 8
- Murein Biosynthesis: 12, 6
- Threonine and Lysine Metabolism: 11, 15
- Pentose phosphate pathway: 11, 10
- Oxidative Phosphorylation: 10, 15
- Amino acids and related molecules: 10, 6
- Citric Acid Cycle: 9, 12
- Glycine and Serine Metabolism: 9, 14
- Aromatic Compounds Degradation, B Ketoadipate pathway: 8, 2
- Alanine and Aspartate Metabolism: 8, 10
- 4 hydroxyphenylacetate catabolism: 7, 3
- Lipids: 7, 6
- Anaplerotic Reactions: 7, 7
- Pyruvate metabolism: 6, 4
- Nitrogen metabolism: 6, 4
- Glutamate metabolism: 6, 8
- NAD Metabolism: 6, 5
- Tyrosine metabolism: 5, 4
- Amino Acid Metabolism: 5, 4
- Valine, leucine and isoleucine degradation: 5, 2
- Glucan Metabolism: 5, 2
- Lysine biosynthesis: 4, 3
- Carbohydrates and related molecules: 4, 3
- Methylglyoxal Metabolism: 4, 3
- Pyrimidine metabolism: 4, 3
- Galactose metabolism: 3, 1
- Fatty Acid Degradation: 3, 4
- Riboflavin metabolism: 3, 3
- Vitamins and Cofactor Biosynthesis: 3, 3
- Butanoate metabolism: 3, 4
- Nucleotides and nucleic acids: 3, 2
- Nucleotide Metabolism: 3, 3
- Glycerolipid metabolism: 3, 4
- Sulfur metabolism: 3, 3
- Sterol Biosynthesis: 3, 2
- Fatty acid activation: 3, 2
- Central Metabolism: 3, 6
- Glycine, serine, alanine, and threonine metabolism: 3, 2
- Glyoxylate Metabolism: 3, 2
- TCA cycle: 2, 3
- Redox Metabolism: 2, 2
- Glycine, serine and threonine metabolism: 2, 2
- Alternate Carbon and Nitrogen source, Amines and Polyamines Metabolism: 2, 3
- Other Amino Acid Metabolism: 2, 1
- Purine metabolism: 2, 2
- Polyprenyl Metabolism: 2, 1
- Glyoxylate and dicarboxylate metabolism: 2, 3
- Starch and sucrose metabolism: 2, 2
- Biomass and maintenance functions: 2, 3
- Gluconeogenesis: 2, 1
- Respiration: 2, 2
- Xylan Metabolism: 2, 1
- Ubiquinone and other terpenoid-quinone biosynthesis: 1, 1
- Benzoate degradation: 1, 0
- Urea cycle and metabolism of amino groups: 1, 1
- Aminosugars metabolism: 1, 0
- Carbohydrate Metabolism: 1, 0
- IMP Biosynthesis: 1, 2
- Stickland Reaction: 1, 1
- Tryptophan metabolism: 1, 1
- Phenylalanine, tyrosine and tryptophan biosynthesis: 1, 2
- Transport, ABC system: 1, 0
- Membrane bioenergetics: 1, 0
- Folate biosynthesis: 1, 2
- UTP/CTP de novo Synthesis: 1, 0
- Tetrahydrobiopterin: 1, 1
- Cellulose Metabolism: 1, 1
- Energy Metabolism: 1, 0
- One carbon pool by folate: 1, 2
- Membrane Metabolism: 1, 0
- Terpenoid backbone biosynthesis: 1, 1
- Fatty acid elongation: 1, 2
- Respiratory chain: 1, 1
- Laminarine Metabolism: 1, 1
- 1 2 Propanediol Catabolism: 1, 0
- Other: 1, 0
- Nitrite metabolism: 1, 1
- Arabinogalactan biosynthesis: 1, 1
- Glutathione metabolism: 1, 0
- Homogentisate Pathway: 1, 1
- Vitamin B6 metabolism: 1, 2
- Pyridoxine Metabolism: 1, 1
- Nucleotides: 1, 2
- Fructose and mannose metabolism: 1, 1
- Secondary transporters: 1, 0
- Alanine, aspartate and glutamate metabolism: 1, 1
- Oxidoreduction of electron transfer metabolites: 1, 1
- SUCC transport: 1, 1
- Phosphate and sulfur: 1, 1
- Cofactor and Prosthetic Group Metabolism: 1, 2

Biomass reaction Biomass reaction: 0.000215957 10-Formyltetrahydrofolate + 0.497466 L-Alanine + 0.000215957 S-Adenosyl-L-methionine + 0.286451 L-Arginine + 0.233442 L-Asparagine + 0.233442 L-Aspartate + 52.4155 ATP + 0.00504062 Calcium + 0.00504062 Chloride + 0.000557809 Coenzyme A + 9.68419e-05 Co2+ + 0.129292 CTP + 0.000686609 Cu2+ + 0.0886878 L-Cysteine + 0.0253397 DATP + 0.0261638 DCTP + 0.0261638 DGTP + 0.0253397 DTTP + 0.000215957 Flavin adenine dinucleotide oxidized + 0.00650293 Fe2+ + 0.00756142 Fe3+ + 0.254849 L-Glutamine + 0.254849 L-Glutamate + 0.59329 Glycine + 0.208303 GTP + 47.0666 H2O + 0.0917461 L-Histidine + 0.281354 L-Isoleucine + 0.189029 Potassium + 0.436303 L-Leucine + 0.332324 L-Lysine + 0.148832 L-Methionine + 0.00840103 Magnesium + 0.000215957 5,10-Methylenetetrahydrofolate + 0.000669178 Mn2+ + 9.68419e-05 Menaquinol 8 + 0.00177318 Nicotinamide adenine dinucleotide + 0.000432883 Nicotinamide adenine dinucleotide phosphate + 0.179414 L-Phenylalanine + 0.214074 L-Proline + 0.000215957 Pyridoxal 5'-phosphate + 0.000215957 Riboflavin + 0.208977 L-Serine + 0.004201 Sulfate + 0.000215957 5,6,7,8-Tetrahydrofolate + 0.000215957 Thiamine diphosphate + 0.245675 L-Threonine + 0.0550478 L-Tryptophan + 0.133541 L-Tyrosine + 0.0968419 Undecaprenyl-diphospho-N-acetylmuramoyl-(N-acetylglucosamine)-L-ala-D-glu-meso-2,6-diaminopimeloyl-D-ala-D-ala + 0.139553 UTP + 0.409798 L-Valine + 0.000330231 Zinc => 52.2462 ADP + 52.2462 H+ + 52.242 Phosphate + 0.749462 Diphosphate